Organism: Desulfonauticus submarinus. Proteins placed by automatic annotation (unreviewed entries).

Sub-pathway: L-homoserine from L-aspartate
Step 1 of 3: aspartate kinase (EC 2.7.2.4). Genes: SAMN04488516_10334 (A0A1H0CFU1)
  L-aspartate + ATP = 4-phospho-L-aspartate + ADP [RHEA:23776]
Step 2 of 3: aspartate-semialdehyde dehydrogenase (EC 1.2.1.11). Genes: asd (SAMN04488516_11328, A0A1H0FNI4)
  L-aspartate 4-semialdehyde + phosphate + NADP(+) = 4-phospho-L-aspartate + NADPH + H(+) [RHEA:24284]
Step 3 of 3: homoserine dehydrogenase (EC 1.1.1.3). Genes: SAMN04488516_10564 (A0A1H0DL43)
  L-homoserine + NADP(+) = L-aspartate 4-semialdehyde + NADPH + H(+) [RHEA:15761]

Sub-pathway: L-methionine from L-homocysteine (MetE route)
Step 1 of 1: 5-methyltetrahydropteroyltriglutamate--homocysteine S-methyltransferase (EC 2.1.1.14). Genes: metE (SAMN04488516_10111, A0A1G9ZFP4)
  5-methyltetrahydropteroyltri-L-glutamate + L-homocysteine = tetrahydropteroyltri-L-glutamate + L-methionine [RHEA:21196]

Sub-pathway: L-methionine from L-homocysteine (MetH route)
Step 1 of 1: methionine synthase (EC 2.1.1.13). Genes: SAMN04488516_10351 (A0A1H0CHD7)
  (6S)-5-methyl-5,6,7,8-tetrahydrofolate + L-homocysteine = (6S)-5,6,7,8-tetrahydrofolate + L-methionine [RHEA:11172]

Pathway: L-methionine biosynthesis via de novo pathway (amino-acid biosynthesis) in Desulfonauticus submarinus.
